One subsystem of EMBL GEMs Streptomyces sparsogenes ATCC 25498, a genome-scale metabolic model of Streptomyces sparsogenes ATCC 25498: 4 reactions and 4 genes.
The model file names no subsystems; reactions are grouped by the subsystem or pathway that their identifiers have in BiGG, VMH, KEGG or MetaCyc, so a group may be only a fragment of its pathway.

1. Beta-glucosidase, EC 3.2.1.74
   H2O + Cellobiose -> 2 D-Glucose  (cytosol)
   Genes: WP_065959039.1 or WP_079150799.1

2. Beta-fructofuranosidase
   H2O + Alpha,alpha'-Trehalose 6-phosphate -> D-Fructose + D-Glucose 6-phosphate  (cytosol)
   Genes: WP_065966446.1

3. Maltose 6  phosphate glucosidase, EC 3.2.1.122
   H2O + Maltose 6'-phosphate -> D-Glucose 6-phosphate + D-Glucose  (cytosol)
   Genes: WP_065966446.1

4. Alpha glucosidase, EC 3.2.1.20
   H2O + Maltose -> 2 D-Glucose  (cytosol)
   Genes: WP_065967987.1

Genes: WP_065959039.1, WP_079150799.1, WP_065966446.1, WP_065967987.1

Subsystem: Starch and sucrose metabolism